Polypeptide chain elongation in Cellvibrio mixtus

Class: Protein biosynthesis. Proteins placed by automatic annotation (unreviewed entries).

Other members. Genes: efp (CBP51_01740, A0A266Q7D3)
